Protoporphyrin-IX biosynthesis in Bacillus thermotolerans

Class: Porphyrin-containing compound metabolism. Proteins placed by automatic annotation (unreviewed entries).

Sub-pathway: 5-aminolevulinate from L-glutamyl-tRNA(Glu)
Step 1 of 2: glutamyl-tRNA reductase (EC 1.2.1.70). Genes: hemA (QY95_00956, A0A0F5I6I8), hemA (QY95_01634, A0A0F5ICS4)
  (S)-4-amino-5-oxopentanoate + tRNA(Glu) + NADP(+) = L-glutamyl-tRNA(Glu) + NADPH + H(+) [RHEA:12344]
Step 2 of 2: glutamate-1-semialdehyde 2,1-aminomutase (EC 5.4.3.8). Genes: hemL (QY95_01639, A0A0F5HP77), hemL (QY95_01703, A0A0F5I4W8)
  (S)-4-amino-5-oxopentanoate = 5-aminolevulinate [RHEA:14265]

Sub-pathway: coproporphyrinogen-III from 5-aminolevulinate
Step 1 of 4: porphobilinogen synthase (EC 4.2.1.24). Genes: QY95_01638 (A0A0F5HQJ4)
  2 5-aminolevulinate = porphobilinogen + 2 H2O + H(+) [RHEA:24064]
Step 3 of 4: uroporphyrinogen-III synthase (EC 4.2.1.75). Genes: QY95_01637 (A0A0F5HPE3)
  hydroxymethylbilane = uroporphyrinogen III + H2O [RHEA:18965]
Step 4 of 4: uroporphyrinogen decarboxylase (EC 4.1.1.37). Genes: hemE (QY95_01416, A0A0F5I4F8)
  uroporphyrinogen III + 4 H(+) = coproporphyrinogen III + 4 CO2 [RHEA:19865]
